# Tryptophan metabolism - Opitutaceae bacterium TAV5
KEGG pathway obt00380
Organism: Opitutaceae bacterium TAV5 (Prokaryotes > Bacteria > Verrucomicrobiota > unclassified Opitutaceae)
The steps and any description are KEGG's general ones. This genome's genes are matched to them by orthology.
Class: Metabolism > Amino acid metabolism

## Reactions
* 3-Hydroxyanthranilate => Cinnavalininate. 2 3-Hydroxyanthranilate + 4 Oxygen <=> Cinnavalininate + 2 Superoxide + 2 Hydrogen peroxide + 2 H+ (R02670, EC 1.11.1.6). Catalysed by catalase: OPIT5_05875.
* (Indol-3-yl)acetamide => Indole-3-acetate. (Indol-3-yl)acetamide + H2O <=> Indole-3-acetate + Ammonia (R03096, EC 3.5.1.4). Catalysed by amidase: OPIT5_09055, OPIT5_09060, OPIT5_09065, OPIT5_09070.
* 2-Oxoadipate => Glutaryl-CoA. 2-Oxoadipate + CoA + NAD+ <=> Glutaryl-CoA + CO2 + NADH + H+ (R01933, EC 1.2.1.-). Catalysed by dihydrolipoyl dehydrogenase: OPIT5_03685, OPIT5_18295; 2-oxoglutarate dehydrogenase E2 component (dihydrolipoamide succinyltransferase): OPIT5_18290.

## Compounds on the reference map, across all species
Acetyl-CoA; L-Tryptophan; Anthranilate; 2-Oxoadipate; L-Kynurenine; Indolepyruvate; Acetoacetyl-CoA; Tryptamine; Indole; Glutaryl-CoA; 3-Hydroxyanthranilate; Indole-3-acetaldehyde; 5-Hydroxy-L-tryptophan; Serotonin; Crotonoyl-CoA; Indole-3-acetate; Indole-3-ethanol; N-Acetylserotonin; 7,8-Dihydroxykynurenate; (S)-3-Hydroxybutanoyl-CoA; 7,8-Dihydro-7,8-dihydroxykynurenate; 4-(2-Aminophenyl)-2,4-dioxobutanoate; Melatonin; 4-Hydroxy-2-quinolinecarboxylic acid; 2-Aminophenol; 2-Aminophenoxazin-3-one; N-Acetylisatin; 2-Aminomuconate; N-Acetylindoxyl; Xanthurenic acid; (Indol-3-yl)acetamide; L-Formylkynurenine; 2,3-Dihydroxyindole; Indole-3-acetaldehyde oxime; 3-Indoleacetonitrile; 3-Hydroxy-L-kynurenine; (Indol-3-yl)glycolaldehyde; gamma-Oxalocrotonate; 2-Formylaminobenzaldehyde; Quinolinate; 2-Aminomuconate semialdehyde; 2-Amino-3-carboxymuconate semialdehyde; 5-Hydroxyindoleacetaldehyde; 5-Hydroxyindoleacetate; 3-Hydroxykynurenamine; 4,8-Dihydroxyquinoline; 5-Hydroxykynurenamine; 4,6-Dihydroxyquinoline; Cinnavalininate; 5-(3'-Carboxy-3'-oxopropenyl)-4,6-dihydroxypicolinate; Formyl-N-acetyl-5-methoxykynurenamine; 6-Hydroxymelatonin; 3-Methylindolepyruvate; 4-(2-Amino-3-hydroxyphenyl)-2,4-dioxobutanoate; 5-Hydroxyindolepyruvate; Formyl-5-hydroxykynurenamine; 5-Hydroxy-N-formylkynurenine; 5-Hydroxykynurenine; 4-(2-Amino-5-hydroxyphenyl)-2,4-dioxobutanoate; Formylanthranilate; 5-(2'-Formylethyl)-4,6-dihydroxypicolinate; 5-(2'-Carboxyethyl)-4,6-dihydroxypicolinate; 5-(3'-Carboxy-3'-oxopropyl)-4,6-dihydroxypicolinate; Indoxyl; 5-Methoxytryptamine; 5-Methoxyindoleacetate; 6-Hydroxykynurenate; 8-Methoxykynurenate; 3-Methoxyanthranilate; 5-Hydroxyindoleacetylglycine; 3-Methyldioxyindole; 2-Formaminobenzoylacetate; Glucobrassicin; N-Methylserotonin; N-Methyltryptamine; Skatole; Picolinic acid; Indolylmethylthiohydroximate; Indolylmethyl-desulfoglucosinolate; S-(Indolylmethylthiohydroximoyl)-L-cysteine; N-Hydroxyl-tryptamine; (R)-(Indol-3-yl)lactate; 2-Oxoindole-3-acetate

## Related pathways
* Glycolysis / Gluconeogenesis; Benzoate degradation; Phenylalanine, tyrosine and tryptophan biosynthesis; Aminobenzoate degradation; Nicotinate and nicotinamide metabolism
